Transport, Outer Membrane in Nitratireductor pacificus pht 3B
Subsystem of EMBL GEMs Nitratireductor pacificus pht 3B, a genome-scale metabolic model of Nitratireductor pacificus pht 3B. It holds 20 reactions and 4 genes.
The model file names no subsystems; reactions are grouped by the subsystem or pathway that their identifiers have in BiGG, VMH, KEGG or MetaCyc, so a group may be only a fragment of its pathway.

1. 3-methylbutanoic acid transport via diffusion (extracellular to periplasm) (3MBtex)
   3-Methylbutanoic acid [extracellular space] <-> 3-Methylbutanoic acid [periplasm]
   Genes: WP_008593520.1

2. 3OXOADPt LPAREN ex RPAREN (3OXOADPt_ex)
   3-Oxoadipate [extracellular space] <-> 3-Oxoadipate [periplasm]

3. 4-Hydroxybenzoate transport (extracellular) (4HBZtex)
   4-Hydroxybenzoate [extracellular space] <-> 4-Hydroxybenzoate [periplasm]
   Genes: WP_008593520.1

4. Adenosine transport via diffusion (extracellular to periplasm) (ADNtex)
   Adenosine [extracellular space] <-> Adenosine [periplasm]

5. Arsenate transporter (extracellular to periplasm) (ASO4tex)
   Arsenate [extracellular space] <-> Arsenate [periplasm]
   Genes: WP_008593520.1

6. Butanol transport via diffusion (extracellular to periplasm) (BTOHtex)
   Butanol [extracellular space] <-> Butanol [periplasm]
   Genes: WP_008593520.1

7. Fe-enterobactin transport via ton system (extracellular) (FEENTERtonex)
   Fe-enterobactin [extracellular space] + H+ [periplasm] -> H+ [cytosol] + Fe-enterobactin [periplasm]

8. Guanine transport via diffusion (extracellular to periplasm) (GUAtex)
   Guanine [extracellular space] <-> Guanine [periplasm]
   Genes: WP_008593520.1

9. 4-hydroxyphenylacetate transport via diffusion (extracellular to periplasm) (HPAtex)
   4-Hydroxyphenylacetate [extracellular space] <-> 4-Hydroxyphenylacetate [periplasm]

10. Isobutyrate transport via diffusion (extracellular to periplasm) (IBTtex)
   Isobutyrate [extracellular space] <-> Isobutyrate [periplasm]
   Genes: WP_008593520.1

11. KDO(2)-lipid IV A transport via vector (periplasm to extracellular) (K2L4Atex)
   KDO(2)-lipid IV(A) [periplasm] -> KDO(2)-lipid IV(A) [extracellular space]

12. Oxalate:Formate antiporter (extracellular to periplasm) (OXFOtex)
   Oxalate [extracellular space] <-> Oxalate [periplasm]
   Genes: WP_008593520.1

13. Salmochelin S4 Fe III transport via ton system extracellular (SALCHS4FEtonex)
   H+ [periplasm] + Salmochelin-S4-Fe-III [extracellular space] -> H+ [cytosol] + Salmochelin-S4-Fe-III [periplasm]

14. Toluene  outer membrane porin transport (TOLtex)
   Toluene [extracellular space] <-> Toluene [periplasm]
   Genes: WP_008593520.1

15. Uridine transport via diffusion (extracellular to periplasm) (URItex)
   Uridine [extracellular space] <-> Uridine [periplasm]

16. Vanillate transport via diffusion  extracellular to periplasm (VANLTtex)
   Vanillate [extracellular space] <-> Vanillate [periplasm]

17. Novobiocin transport via diffusion (extracellular to periplasm) (NOVBCNtex)
   Novobiocin [extracellular space] <-> Novobiocin [periplasm]
   Genes: none (spontaneous)

18. Novobiocin transport via TolC system (NOVBCNtpp)
   H+ [periplasm] + Novobiocin [periplasm] -> H+ [cytosol] + Novobiocin [extracellular space]
   Genes: WP_008596428.1 and WP_008597301.1 and WP_008599203.1

19. Rifampin transport via diffusion (extracellular to periplasm) (RFAMPtex)
   Rifampin [extracellular space] <-> Rifampin [periplasm]
   Genes: none (spontaneous)

20. Rifampin transport via TolC system (RFAMPtpp)
   H+ [periplasm] + Rifampin [periplasm] -> H+ [cytosol] + Rifampin [extracellular space]
   Genes: WP_008596428.1 and WP_008597301.1 and WP_008599203.1

Genes: WP_008593520.1, WP_008596428.1, WP_008597301.1, WP_008599203.1